Pentose phosphate pathway in Saccharomonospora marina XMU15

Class: Carbohydrate degradation. Proteins placed by automatic annotation (unreviewed entries).

Sub-pathway: D-glyceraldehyde 3-phosphate and beta-D-fructose 6-phosphate from D-ribose 5-phosphate and D-xylulose 5-phosphate (non-oxidative stage)
Step 2 of 3: transaldolase (EC 2.2.1.2). Genes: tal (SacmaDRAFT_3289, H5X9S4)
  D-sedoheptulose 7-phosphate + D-glyceraldehyde 3-phosphate = D-erythrose 4-phosphate + beta-D-fructose 6-phosphate [RHEA:17053]

Sub-pathway: D-ribulose 5-phosphate from D-glucose 6-phosphate (oxidative stage)
Step 1 of 3: glucose-6-phosphate dehydrogenase (NADP(+)) (EC 1.1.1.49); glucose-6-phosphate dehydrogenase [NAD(P)(+)] (EC 1.1.1.363). Genes: zwf (SacmaDRAFT_3291, H5X9S8)
  D-glucose 6-phosphate + NADP(+) = 6-phospho-D-glucono-1,5-lactone + NADPH + H(+) [RHEA:15841]
Step 2 of 3: 6-phosphogluconolactonase (EC 3.1.1.31). Genes: pgl (SacmaDRAFT_3294, H5XAL4)
  6-phospho-D-glucono-1,5-lactone + H2O = 6-phospho-D-gluconate + H(+) [RHEA:12556]
Step 3 of 3: phosphogluconate dehydrogenase (NADP(+)-dependent, decarboxylating) (EC 1.1.1.44). Genes: SacmaDRAFT_5092 (H5X360)
  6-phospho-D-gluconate + NADP(+) = D-ribulose 5-phosphate + CO2 + NADPH [RHEA:10116]
